Glycine, serine and threonine metabolism - Cupriavidus malaysiensis
KEGG pathway cup00260
Organism: Cupriavidus malaysiensis (Prokaryotes > Bacteria > Betaproteobacteria > Cupriavidus)
The steps and any description are KEGG's general ones. This genome's genes are matched to them by orthology.
Only part of this genome's gene assignments is listed here.
Class: Metabolism > Amino acid metabolism

## Threonine biosynthesis, aspartate => homoserine => threonine (module M00018, complete in this genome)
(1) L-Aspartate => 4-Phospho-L-aspartate. ATP + L-Aspartate <=> ADP + 4-Phospho-L-aspartate (R00480, EC 2.7.2.4). Catalysed by aspartate kinase: BKK80_09275.
(2) 4-Phospho-L-aspartate => L-Aspartate 4-semialdehyde. L-Aspartate 4-semialdehyde + Orthophosphate + NADP+ <=> 4-Phospho-L-aspartate + NADPH + H+ (R02291, EC 1.2.1.11). Catalysed by aspartate-semialdehyde dehydrogenase: BKK80_15820.
(3) L-Aspartate 4-semialdehyde <=> L-Homoserine. L-Homoserine + NAD+ <=> L-Aspartate 4-semialdehyde + NADH + H+ (R01773, EC 1.1.1.3). Catalysed by homoserine dehydrogenase: BKK80_14295. Alternatively: L-Homoserine + NADP+ <=> L-Aspartate 4-semialdehyde + NADPH + H+ (R01775, EC 1.1.1.3). Catalysed by homoserine dehydrogenase: BKK80_14295.
(4) L-Homoserine => O-Phospho-L-homoserine. ATP + L-Homoserine <=> ADP + O-Phospho-L-homoserine (R01771, EC 2.7.1.39). Catalysed by homoserine kinase type II: BKK80_16355.
(5) O-Phospho-L-homoserine => L-Threonine. O-Phospho-L-homoserine + H2O <=> L-Threonine + Orthophosphate (R01466, EC 4.2.3.1). Catalysed by threonine synthase: BKK80_14290.

## Serine biosynthesis, glycerate-3P => serine (module M00020, complete in this genome)
(1) 3-Phospho-D-glycerate <=> 3-Phosphonooxypyruvate. 3-Phospho-D-glycerate + NAD+ <=> 3-Phosphonooxypyruvate + NADH + H+ (R01513, EC 1.1.1.95). Catalysed by D-3-phosphoglycerate dehydrogenase / 2-oxoglutarate reductase: BKK80_01030, BKK80_23745, BKK80_28010, BKK80_31450.
(2) 3-Phosphonooxypyruvate <=> O-Phospho-L-serine. O-Phospho-L-serine + 2-Oxoglutarate <=> 3-Phosphonooxypyruvate + L-Glutamate (R04173, EC 2.6.1.52). Catalysed by phosphoserine aminotransferase: BKK80_06345, BKK80_31770.
(3) O-Phospho-L-serine => L-Serine. O-Phospho-L-serine + H2O <=> L-Serine + Orthophosphate (R00582, EC 3.1.3.3). Catalysed by phosphoserine phosphatase: BKK80_12790.

## Glycine cleavage system (module M00621, complete in this genome)
(1) Glycine + Lipoylprotein <=> [Protein]-S8-aminomethyldihydrolipoyllysine + CO2 (R03425, EC 1.4.4.2). Catalysed by glycine cleavage system P protein (glycine dehydrogenase): BKK80_00555.
(2) [Protein]-S8-aminomethyldihydrolipoyllysine + Tetrahydrofolate <=> Dihydrolipoylprotein + 5,10-Methylenetetrahydrofolate + Ammonia (R04125, EC 2.1.2.10). Catalysed by glycine cleavage system T protein (aminomethyltransferase): BKK80_00545.
(3) Dihydrolipoylprotein => Lipoylprotein. Dihydrolipoylprotein + NAD+ <=> Lipoylprotein + NADH + H+ (R03815, EC 1.8.1.4). Catalysed by dihydrolipoyl dehydrogenase: BKK80_13110, BKK80_14555, BKK80_29170, BKK80_31530.
(4) From the substrate of step 2: Glycine + Tetrahydrofolate => Ammonia + 5,10-Methylenetetrahydrofolate. Glycine + Tetrahydrofolate + NAD+ <=> 5,10-Methylenetetrahydrofolate + Ammonia + CO2 + NADH + H+ (R01221, EC 1.4.1.27). Catalysed by glycine cleavage system P protein (glycine dehydrogenase): BKK80_00555; dihydrolipoyl dehydrogenase: BKK80_13110, BKK80_14555, BKK80_29170, BKK80_31530; glycine cleavage system T protein (aminomethyltransferase): BKK80_00545; glycine cleavage system H protein: BKK80_00550.

## Further reactions
Glycine <=> L-Serine. 5,10-Methylenetetrahydrofolate + Glycine + H2O <=> Tetrahydrofolate + L-Serine (R00945, EC 2.1.2.1). Catalysed by glycine hydroxymethyltransferase: glyA (BKK80_16720).
L-Serine => Pyruvate. L-Serine <=> Pyruvate + Ammonia (R00220, EC 4.3.1.17, 4.3.1.19). Catalysed by L-serine dehydratase: BKK80_00565, BKK80_24765; threonine dehydratase: BKK80_03855, BKK80_07485.
L-Threonine <=> Glycine. L-Threonine <=> Glycine + Acetaldehyde (R00751, EC 4.1.2.48). Catalysed by threonine aldolase: BKK80_16395.
Glycine <=> L-2-Amino-3-oxobutanoic acid. Acetyl-CoA + Glycine <=> CoA + L-2-Amino-3-oxobutanoic acid (R00371, EC 2.3.1.29). Catalysed by glycine C-acetyltransferase: BKK80_28415.
Glycine <=> L-Allothreonine. L-Allothreonine <=> Glycine + Acetaldehyde (R06171, EC 4.1.2.48). Catalysed by threonine aldolase: BKK80_16395.
L-Threonine => 2-Oxobutanoate. L-Threonine <=> 2-Oxobutanoate + Ammonia (R00996, EC 4.3.1.19). Catalysed by threonine dehydratase: BKK80_03855, BKK80_07485.
L-Threonine => L-2-Amino-3-oxobutanoic acid. L-Threonine + NAD+ <=> L-2-Amino-3-oxobutanoic acid + NADH + H+ (R01465, EC 1.1.1.103). Catalysed by threonine 3-dehydrogenase: BKK80_28410.
L-Serine <=> D-Serine (R00589, EC 5.1.1.10). Catalysed by amino-acid racemase: BKK80_11410.
D-Serine <=> Pyruvate. D-Serine <=> Pyruvate + Ammonia (R00221, EC 4.3.1.18). Catalysed by D-serine dehydratase: BKK80_25790, BKK80_26885.
L-Serine => Phosphatidylserine. CDP-diacylglycerol + L-Serine <=> CMP + Phosphatidylserine (R01800, EC 2.7.8.8). Catalysed by CDP-diacylglycerol---serine O-phosphatidyltransferase: BKK80_07180, BKK80_28810.
L-Serine => L-Tryptophan. L-Serine + Indoleglycerol phosphate <=> L-Tryptophan + D-Glyceraldehyde 3-phosphate + H2O (R02722, EC 4.2.1.20). Catalysed by tryptophan synthase alpha chain: BKK80_15790; tryptophan synthase beta chain: BKK80_15800.
D-Glycerate <=> Hydroxypyruvate. D-Glycerate + NAD+ <=> Hydroxypyruvate + NADH + H+ (R01388, EC 1.1.1.81). Catalysed by glyoxylate/hydroxypyruvate/2-ketogluconate reductase: BKK80_15690; glyoxylate/hydroxypyruvate reductase: BKK80_01955, BKK80_02630, BKK80_21515.
D-Glycerate <=> Hydroxypyruvate. D-Glycerate + NADP+ <=> Hydroxypyruvate + NADPH + H+ (R01392, EC 1.1.1.79, 1.1.1.81). Catalysed by glyoxylate/hydroxypyruvate/2-ketogluconate reductase: BKK80_15690; glyoxylate/hydroxypyruvate reductase: BKK80_01955, BKK80_02630, BKK80_21515.
D-Glycerate => 2-Phospho-D-glycerate. D-Glycerate + ATP <=> 2-Phospho-D-glycerate + ADP (R08572, EC 2.7.1.165). Catalysed by glycerate 2-kinase: BKK80_00395, BKK80_04105, BKK80_21540.
2-Phospho-D-glycerate <=> 3-Phospho-D-glycerate (R01518, EC 5.4.2.11). Catalysed by 2,3-bisphosphoglycerate-dependent phosphoglycerate mutase: gpmA (BKK80_03410); 2,3-bisphosphoglycerate-dependent phosphoglycerate mutase: BKK80_04190.

## Modules complete in this genome
Serine biosynthesis, glycerate-3P => serine (M00020)
Threonine biosynthesis, aspartate => homoserine => threonine (M00018)
Glycine cleavage system (M00621)
